UMP biosynthesis via salvage pathway in Zootermopsis nevadensis

Class: Pyrimidine metabolism. Proteins placed by automatic annotation (unreviewed entries).

Sub-pathway: UMP from uridine
Step 1 of 1: uridine/cytidine kinase (EC 2.7.1.48). Genes: L798_10738 (A0A067R085), L798_08728 (A0A067RI37)
  cytidine + ATP = CMP + ADP + H(+) [RHEA:24674]
  uridine + ATP = UMP + ADP + H(+) [RHEA:16825]
